# Pyrimidine metabolism - Marinarcus sediminis PCE-1
KEGG pathway mseq00240
Organism: Marinarcus sediminis PCE-1
Derived from the reference map by orthology, which does not show that the pathway is active here.
Only part of this genome's gene assignments is listed here.
Class: Metabolism > Nucleotide metabolism

Reactions:
  Orotate + 5-Phospho-alpha-D-ribose 1-diphosphate <=> Orotidine 5'-phosphate. Orotidine 5'-phosphate + Diphosphate <=> Orotate + 5-Phospho-alpha-D-ribose 1-diphosphate (R01870, EC 2.4.2.10). Catalysed by orotate phosphoribosyltransferase: pyrE (ACNI3C_04690).
  dTMP => dTDP. ATP + dTMP <=> ADP + dTDP (R02094, EC 2.7.4.9). Catalysed by dTMP kinase: tmk (ACNI3C_09755).
  dUMP => dUDP. ATP + dUMP <=> ADP + dUDP (R02098, EC 2.7.4.9). Catalysed by dTMP kinase: tmk.
  dTTP => dTMP. dTTP + H2O <=> dTMP + Diphosphate (R11323, EC 3.6.1.-). Catalysed by nucleoside triphosphate pyrophosphatase: maf (ACNI3C_02645).
  UTP => UMP. UTP + H2O <=> UMP + Diphosphate (R00662, EC 3.6.1.-). Catalysed by nucleoside triphosphate pyrophosphatase: maf.
  CTP => CMP. CTP + H2O <=> CMP + Diphosphate (R00515, EC 3.6.1.-). Catalysed by nucleoside triphosphate pyrophosphatase: maf.
